Clusters of the STRING functional association network
Organism: Glutamicibacter arilaitensis Re117

Mixed, incl. Glutathione metabolism, and Proline metabolic process: ggt, AARI_RS06575, pepN, AARI_RS08875, proA, proB, pepN-2, gltD, gltB, pepA, glnA, glnA-2, gdh, AARI_RS12250, gdhA, proC, putA, putP, glsA, AARI_RS17015, AARI_RS17075, glsA-2
Glutathione metabolism, and Oxidoreductase activity, acting on the CH-NH2 group of donors, NAD or NADP as acceptor: ggt, AARI_RS06575, pepN, pepN-2, gltD, gltB, pepA, glnA, glnA-2, gdh, AARI_RS12250, gdhA, glsA, AARI_RS17015, AARI_RS17075, glsA-2
Ammonia ligase activity, and Glutamate synthase activity: gltD, gltB, glnA, glnA-2, gdhA
Glutathione metabolism: ggt, pepN, pepN-2, pepA, AARI_RS12250, AARI_RS17015, AARI_RS17075
Proline metabolic process, and Peptidase S33: AARI_RS08875, proA, proB, proC, putA, putP
Citrate cycle (TCA cycle), and Protein lipoylation: aceB, aceA, pckG, sucC, sucD, icd, purU, sdhB, sdhA, sdhD, sdhC, fumC, gabD, lpdA, pdhA, AARI_RS05520, AARI_RS05525, AARI_RS05855, AARI_RS05860, AARI_RS05865, lpdA-2, pyc, sucA, mqo, aceE, lplA, AARI_RS09640, sdhA-2, acn, lpdA-3, sucB, lipB, lipA, gltA, gabT, AARI_RS13115, AARI_RS13120, AARI_RS13770, gabD-2, purU-2, AARI_RS15085, AARI_RS15310, AARI_RS15315, gabD-3, purU-3, AARI_RS17830, cat1
Citrate cycle (TCA cycle), and Formyltetrahydrofolate deformylase: aceB, aceA, pckG, sucC, sucD, icd, purU, sdhB, sdhA, sdhD, sdhC, fumC, gabD, pyc, mqo, sdhA-2, acn, gltA, gabT, AARI_RS13770, gabD-2, purU-2, AARI_RS15085, gabD-3, purU-3, AARI_RS17830, cat1
Butanoate metabolism, and CoA-ligase: sucC, sucD, sdhB, sdhA, sdhD, sdhC, gabD, sdhA-2, gabT, AARI_RS13770, gabD-2, gabD-3, cat1
FAD-dependent oxidoreductase SdhA/FrdA/AprA, and Succinate dehydrogenase/Fumarate reductase transmembrane subunit: sdhB, sdhA, sdhD, sdhC, sdhA-2, AARI_RS13770
Mixed, incl. Malate dehydrogenase activity, and Formyltetrahydrofolate deformylase: aceB, aceA, pckG, purU, fumC, pyc, mqo, purU-2, AARI_RS15085, purU-3, AARI_RS17830
Malate dehydrogenase activity, and Formyltetrahydrofolate deformylase: purU, fumC, mqo, purU-2, AARI_RS15085, purU-3, AARI_RS17830
Glyoxylate cycle, and HMGL-like: aceB, aceA, pckG, pyc
Oxidoreductase activity, acting on the aldehyde or oxo group of donors, disulfide as acceptor, and Lipoyl: lpdA, pdhA, AARI_RS05520, AARI_RS05525, AARI_RS05855, AARI_RS05860, AARI_RS05865, lpdA-2, sucA, aceE, lpdA-3, sucB, AARI_RS13115, AARI_RS13120, AARI_RS15310, AARI_RS15315
Oxidoreductase activity, acting on the aldehyde or oxo group of donors, disulfide as acceptor, and e3 binding domain: pdhA, AARI_RS05520, AARI_RS05525, lpdA-2, sucA, AARI_RS13115, AARI_RS13120, AARI_RS15310, AARI_RS15315
Pyruvate dehydrogenase activity, and e3 binding domain: pdhA, AARI_RS05520, AARI_RS05525, AARI_RS15310, AARI_RS15315
Valine, leucine and isoleucine degradation, and Propanoate metabolism: AARI_RS00560, AARI_RS00635, AARI_RS01310, mmsB, acsA, AARI_RS03460, hbd, AARI_RS03700, AARI_RS04220, AARI_RS04735, AARI_RS04880, birA, AARI_RS05595, prpC, prpB, prpD, prpE, AARI_RS08245, AARI_RS08250, AARI_RS08670, aco, AARI_RS08855, AARI_RS10235, fadA, fadB, fixB, fixA, fadA-2, AARI_RS11990, AARI_RS13230, AARI_RS13235, AARI_RS13240, acsA-2, msmA, AARI_RS13955, AARI_RS14220, AARI_RS14355, mmsB-2, bdhA, AARI_RS15125, scoA, scoB, AARI_RS15220, AARI_RS15450, AARI_RS17390, accA, fixA-2, fixB-2
Propanoate metabolism, and Valine, leucine and isoleucine degradation: AARI_RS00635, AARI_RS01310, mmsB, acsA, AARI_RS03700, AARI_RS04220, AARI_RS04735, AARI_RS04880, birA, prpC, prpB, prpD, prpE, AARI_RS08245, AARI_RS08250, aco, AARI_RS08855, AARI_RS10235, fadA, fadB, fadA-2, acsA-2, msmA, AARI_RS13955, mmsB-2, AARI_RS17390, accA
Propanoate metabolism, and 3-hydroxyisobutyrate dehydrogenase: AARI_RS00635, AARI_RS01310, mmsB, acsA, AARI_RS03700, AARI_RS04735, AARI_RS04880, birA, prpE, AARI_RS08245, AARI_RS08250, aco, AARI_RS08855, AARI_RS10235, fadA, fadB, fadA-2, acsA-2, mmsB-2, AARI_RS17390, accA
Propanoate metabolism, and alpha-Linolenic acid metabolism: AARI_RS00635, acsA, AARI_RS04735, AARI_RS04880, prpE, AARI_RS08245, AARI_RS08250, aco, AARI_RS08855, AARI_RS10235, fadA, fadB, fadA-2, acsA-2
AMP binding, and Acetyl-CoA carboxylase: AARI_RS00635, AARI_RS04735, AARI_RS04880, prpE, AARI_RS08245, AARI_RS08250, acsA-2
Lipid oxidation: aco, AARI_RS08855, AARI_RS10235, fadA, fadB
Mixed, incl. Acyl-CoA dehydrogenase/oxidase C-terminal, and Electron transfer flavoprotein domain: AARI_RS00560, AARI_RS03460, hbd, AARI_RS05595, AARI_RS08670, fixB, fixA, AARI_RS11990, AARI_RS13230, AARI_RS13235, AARI_RS13240, AARI_RS14220, AARI_RS14355, AARI_RS15125, AARI_RS15450, fixA-2, fixB-2
Acyl-CoA dehydrogenase/oxidase C-terminal, and Enoyl-CoA hydratase/isomerase: AARI_RS00560, AARI_RS03460, hbd, AARI_RS08670, AARI_RS11990, AARI_RS13230, AARI_RS13235, AARI_RS13240, AARI_RS14220, AARI_RS14355, AARI_RS15450
3-hydroxyacyl-CoA dehydrogenase, and Enoyl-CoA hydratase/isomerase: AARI_RS00560, hbd, AARI_RS13230, AARI_RS13235, AARI_RS13240
Acyl-CoA dehydrogenase/oxidase C-terminal: AARI_RS03460, AARI_RS08670, AARI_RS11990, AARI_RS14220, AARI_RS14355
Electron transfer flavoprotein domain, and Acyl-CoA dehydrogenase, conserved site: AARI_RS05595, fixB, fixA, AARI_RS15125, fixA-2, fixB-2
Glycine, serine and threonine metabolism, and Hydrogen peroxide: katG, AARI_RS03130, AARI_RS04085, tdh, kbl, AARI_RS05795, AARI_RS08105, dao, AARI_RS10405, AARI_RS10810, AARI_RS13960, soxG, soxA, soxD, soxB, AARI_RS14605, AARI_RS16465
Glycine, serine and threonine metabolism: tdh, kbl, AARI_RS05795, dao, AARI_RS10810, soxG, soxA, soxD, soxB, AARI_RS14605, AARI_RS16465
Sarcosine oxidase activity, and Aminomethyltransferase-like: soxG, soxA, soxD, soxB, AARI_RS14605
Hydrogen peroxide, and FAD-linked oxidase, C-terminal: katG, AARI_RS03130, AARI_RS04085, AARI_RS08105, AARI_RS10405, AARI_RS13960
Mixed, incl. AMP-binding, conserved site, and Ubiquinone and other terpenoid-quinone biosynthesis: menG, AARI_RS02120, AARI_RS02665, AARI_RS04440, AARI_RS04920, AARI_RS04925, AARI_RS05350, AARI_RS05875, AARI_RS06265, AARI_RS06270, AARI_RS19195, AARI_RS06610, AARI_RS08165, acpP, AARI_RS19285, AARI_RS11985, menF, menD, AARI_RS13095, menC, AARI_RS13105, menB, menE, menA, AARI_RS15185, AARI_RS15445, AARI_RS17535, AARI_RS17540, AARI_RS17545, AARI_RS17550, AARI_RS17555, AARI_RS17560, AARI_RS17565, AARI_RS17570, dhbC, dhbA, dhbB, AARI_RS17650, AARI_RS18065, AARI_RS18070
AMP-binding, conserved site, and Ubiquinone and other terpenoid-quinone biosynthesis: menG, AARI_RS02120, AARI_RS02665, AARI_RS04440, AARI_RS05350, AARI_RS05875, AARI_RS06610, AARI_RS08165, acpP, AARI_RS19285, AARI_RS11985, menF, menD, menC, menB, menE, menA, AARI_RS15185, AARI_RS15445, AARI_RS17535, AARI_RS17540, AARI_RS17545, AARI_RS17550, AARI_RS17555, AARI_RS17560, AARI_RS17565, AARI_RS17570, dhbC, dhbA, dhbB, AARI_RS17650, AARI_RS18065, AARI_RS18070
AMP-binding, conserved site, and Siderophore metabolic process: AARI_RS02120, AARI_RS02665, AARI_RS04440, AARI_RS05350, AARI_RS05875, AARI_RS06610, AARI_RS08165, acpP, AARI_RS19285, AARI_RS11985, AARI_RS15185, AARI_RS15445, AARI_RS17535, AARI_RS17540, AARI_RS17545, AARI_RS17550, AARI_RS17555, AARI_RS17560, AARI_RS17565, AARI_RS17570, dhbA, dhbB, AARI_RS17650, AARI_RS18065, AARI_RS18070
Mixed, incl. Phosphopantetheine, and Siderophore metabolic process: AARI_RS05350, AARI_RS05875, acpP, AARI_RS11985, AARI_RS17535, AARI_RS17540, AARI_RS17545, AARI_RS17550, AARI_RS17555, AARI_RS17560, AARI_RS17565, AARI_RS17570, dhbA, dhbB
Biosynthesis of siderophore group nonribosomal peptides, and L-lysine 6-monooxygenase/L-ornithine 5-monooxygenase: AARI_RS17535, AARI_RS17540, AARI_RS17565, AARI_RS17570, dhbA, dhbB
Fatty acid biosynthesis, and Lipase activity: AARI_RS02665, AARI_RS04440, AARI_RS08165, AARI_RS19285, AARI_RS15445
Ubiquinone and other terpenoid-quinone biosynthesis: menF, menD, menC, menB, menE, dhbC
Mixed, incl. Short-chain dehydrogenase/reductase SDR, and Protein tyrosine phosphatase activity: fabG, AARI_RS02240, AARI_RS02565, AARI_RS02570, AARI_RS02575, AARI_RS02580, AARI_RS03195, AARI_RS05065, AARI_RS05870, fabH, fabF, fabD, fabG-2, AARI_RS09825, AARI_RS12015, AARI_RS13220, AARI_RS13685, fabH-2, AARI_RS16890, AARI_RS16895, AARI_RS16930, AARI_RS17640
Mixed, incl. Short-chain dehydrogenase/reductase SDR, and Protein tyrosine phosphatase activity: fabG, AARI_RS03195, AARI_RS05065, AARI_RS05870, fabH, fabF, fabD, fabG-2, AARI_RS09825, AARI_RS12015, AARI_RS13220, AARI_RS13685, fabH-2, AARI_RS16890, AARI_RS16895, AARI_RS16930, AARI_RS17640
Fatty acid biosynthesis, and Short-chain dehydrogenase/reductase, conserved site: fabG, AARI_RS03195, AARI_RS05870, fabH, fabF, fabD, fabG-2, AARI_RS09825, fabH-2, AARI_RS16930
